Molybdopterin biosynthesis in Aquimarina spongiae

Class: Cofactor biosynthesis. Proteins placed by automatic annotation (unreviewed entries).

Member: molybdopterin adenylyltransferase (EC 2.7.7.75). Genes: SAMN04488508_10177 (A0A1M6A478)
  molybdopterin + ATP + H(+) = adenylyl-molybdopterin + diphosphate [RHEA:31331]
Member: molybdopterin molybdotransferase (EC 2.10.1.1). Genes: SAMN04488508_107170 (A0A1M6I7Q1)
  adenylyl-molybdopterin + molybdate = Mo-molybdopterin + AMP + H(+) [RHEA:35047]
Member: GTP 3',8-cyclase (EC 4.1.99.22). Genes: SAMN04488508_107177 (A0A1M6I8E7)
  GTP + AH2 + S-adenosyl-L-methionine = (8S)-3',8-cyclo-7,8-dihydroguanosine 5'-triphosphate + 5'-deoxyadenosine + L-methionine + A + H(+) [RHEA:49576]
Other members. Genes: SAMN04488508_107176 (A0A1M6I8D9)
